One subsystem of EMBL GEMs Tropicimonas sediminicola DSM 29339, a genome-scale metabolic model of Tropicimonas sediminicola DSM 29339: 5 reactions and 4 genes.
The model file names no subsystems; reactions are grouped by the subsystem or pathway that their identifiers have in BiGG, VMH, KEGG or MetaCyc, so a group may be only a fragment of its pathway.

reaction | equation | compartment | EC | gene rule | PMID
Nicotinate-mononucleotide adenylyltransferase | ATP + Deamino-NAD+ + L-Glutamine + H2O => AMP + L-Glutamate + H+ + NAD+ + Diphosphate | cytosol | 6.3.5.1 | WP_089234278.1 | -
Nicotinamide ribonucleotide phosphohydrolase | H2O + NMN => Phosphate + N Ribosylnicotinamide C11H15N2O5 | cytosol | 3.1.3.5 | WP_089232253.1 or WP_089235230.1 | -
Purine nucleoside phosphorylase | Phosphate + N Ribosylnicotinamide C11H15N2O5 <=> H+ + Nicotinamide + Alpha-D-Ribose 1-phosphate | cytosol | 2.4.2.1 | WP_089235260.1 | -
Nucleotide phosphatase | H+ + Nicotinate + Alpha-D-Ribose 1-phosphate => Phosphate + Nicotinate D-ribonucleoside | cytosol | 2.4.2.1 | - | -
Nicotinate D-ribonucleotide synthase (ATP) | ATP + Nicotinate D-ribonucleoside => ADP + H+ + Nicotinate D-ribonucleotide | cytosol | 2.7.1.173 | WP_089232253.1 or WP_089235230.1 | -

Genes: WP_089234278.1, WP_089232253.1, WP_089235230.1, WP_089235260.1

Subsystem: NAD Metabolism